Pathway: Ubiquinone and other terpenoid-quinone biosynthesis - Streptomyces griseus
KEGG pathway sgr00130
Organism: Streptomyces griseus (Prokaryotes > Bacteria > Actinomycetota > Streptomyces)
Projected from a reference pathway through KEGG orthologs, so not all of it need apply to this organism.
Class: Metabolism > Metabolism of cofactors and vitamins

Ubiquinone (UQ), also called coenzyme Q, and plastoquinone (PQ) are electron carriers in oxidative phosphorylation and photosynthesis, respectively. The quinoid nucleus of ubiquinone is derived from the shikimate pathway; 4-hydroxybenzoate is directly formed from chorismate in bacteria, while it can be formed from either chorismate or tyrosine in yeast. The following biosynthesis of terpenoid moiety involves reactions of prenylation, decarboxylation, and three hydroxylations alternating with three methylations. The order of these reactions are somewhat different between bacteria and yeast. Phylloquinone (vitamin K1), menaquinone (vitamin K2), and tocopherol (vitamin E) are fat-soluble vitamins. Phylloquinone is a compound present in all photosynthetic plants serving as a cofactor for photosystem I-mediated electron transport. Menaquinone is an obligatory component of the electron-transfer pathway in bacteria.

## Menaquinone biosynthesis, futalosine pathway (module M00930, complete in this genome)
1) Chorismate => 3-[(1-Carboxyvinyl)oxy]benzoate. Chorismate <=> 3-[(1-Carboxyvinyl)oxy]benzoate + H2O (R10666, EC 4.2.1.151). Catalysed by chorismate dehydratase: SGR_3001.
2) 3-[(1-Carboxyvinyl)oxy]benzoate => 6-Amino-6-deoxyfutalosine. S-Adenosyl-L-methionine + 3-[(1-Carboxyvinyl)oxy]benzoate + H2O <=> 6-Amino-6-deoxyfutalosine + L-Methionine + HCO3- (R10667, EC 2.5.1.120). Catalysed by aminodeoxyfutalosine synthase: SGR_4206.
3) 6-Amino-6-deoxyfutalosine => Futalosine. 6-Amino-6-deoxyfutalosine + H2O <=> Futalosine + Ammonia (R10695, EC 3.5.4.40). Catalysed by aminodeoxyfutalosine deaminase: SGR_1841.
4) Futalosine => Dehypoxanthine futalosine. Futalosine + H2O <=> Dehypoxanthine futalosine + Hypoxanthine (R08587, EC 3.2.2.26). Catalysed by futalosine hydrolase: SGR_3174.
5) Dehypoxanthine futalosine => Cyclic dehypoxanthine futalosine. Dehypoxanthine futalosine + S-Adenosyl-L-methionine <=> Cyclic dehypoxanthine futalosine + 5'-Deoxyadenosine + L-Methionine (R08588, EC 1.21.98.1). Catalysed by cyclic dehypoxanthinyl futalosine synthase: SGR_2999.
6) Cyclic dehypoxanthine futalosine => 1,4-Dihydroxy-6-naphthoate. Cyclic dehypoxanthine futalosine <=> 1,4-Dihydroxy-6-naphthoate + Glycerone (R08589, EC 4.1.99.29). Catalysed by 5,8-dihydroxy-2-naphthoate synthase: SGR_3175.

## Further reactions
Chorismate <=> Isochorismate (R01717, EC 5.4.4.2). Catalysed by isochorismate synthase: SGR_6733.
4-Hydroxybenzoate + all-trans-Polyprenyl diphosphate => 4-Hydroxy-3-polyprenylbenzoate. all-trans-Polyprenyl diphosphate + 4-Hydroxybenzoate <=> 4-Hydroxy-3-polyprenylbenzoate + Diphosphate (R05000, EC 2.5.1.39). Catalysed by 4-hydroxybenzoate polyprenyltransferase: SGR_4202.
2-Methoxy-6-all-trans-polyprenyl-1,4-benzoquinol => 5-Methoxy-2-methyl-3-(all-trans-polyprenyl)benzene-1,4-diol. S-Adenosyl-L-methionine + 2-Methoxy-6-all-trans-polyprenyl-1,4-benzoquinol <=> S-Adenosyl-L-homocysteine + 5-Methoxy-2-methyl-3-(all-trans-polyprenyl)benzene-1,4-diol (R09737, EC 2.1.1.201). Catalysed by demethylmenaquinone methyltransferase / 2-methoxy-6-polyprenyl-1,4-benzoquinol methylase: SGR_2990.
Demethylmenaquinol => Menaquinol. Demethylmenaquinol + S-Adenosyl-L-methionine <=> Menaquinol + S-Adenosyl-L-homocysteine (R09736, EC 2.1.1.163). Catalysed by demethylmenaquinone methyltransferase / 2-methoxy-6-polyprenyl-1,4-benzoquinol methylase: SGR_2990.
4-Hydroxy-3-polyprenylbenzoate => 2-Polyprenylphenol. 2-Polyprenylphenol + CO2 <=> 4-Hydroxy-3-polyprenylbenzoate (R04985, EC 4.1.1.98). Catalysed by 4-hydroxy-3-polyprenylbenzoate decarboxylase: SGR_4201; flavin prenyltransferase: SGR_4204.
Phylloquinone => Phylloquinol. Phylloquinone + NADH + H+ <=> Phylloquinol + NAD+ (R03816, EC 1.6.5.2). Catalysed by NAD(P)H dehydrogenase (quinone): SGR_4078; NAD(P)H dehydrogenase (quinone): SGR_2253, SGR_2932.
Menaquinone => Menaquinol. Menaquinone + H+ + NADH <=> Menaquinol + NAD+ (R02964, EC 1.6.5.2). Catalysed by NAD(P)H dehydrogenase (quinone): SGR_4078; NAD(P)H dehydrogenase (quinone): SGR_2253, SGR_2932.
3-(4-Hydroxyphenyl)pyruvate => Homogentisate. 3-(4-Hydroxyphenyl)pyruvate + Oxygen <=> Homogentisate + CO2 (R02521, EC 1.13.11.27). Catalysed by 4-hydroxyphenylpyruvate dioxygenase: SGR_4612.
2-Polyprenyl-6-methoxy-1,4-benzoquinone + S-Adenosyl-L-methionine <=> 2-Polyprenyl-3-methyl-6-methoxy-1,4-benzoquinone + S-Adenosyl-L-homocysteine (R08774). Catalysed by demethylmenaquinone methyltransferase / 2-methoxy-6-polyprenyl-1,4-benzoquinol methylase: SGR_2990.

## Compounds on the reference map, across all species
L-Tyrosine; 4-Hydroxybenzoate; p-Coumaroyl-CoA; Chorismate; Geranyl diphosphate; Geranylgeranyl diphosphate; Ubiquinol; trans-Cinnamate; Homogentisate; 4-Coumarate; Menaquinone; Isochorismate; 3-(4-Hydroxyphenyl)pyruvate; Phylloquinone; alpha-Tocopherol; gamma-Tocopherol; 2-Succinylbenzoate; 4-Hydroxybenzoyl-CoA; 2-Succinylbenzoyl-CoA; Phylloquinol; 1,4-Dihydroxy-2-naphthoate; (R)-3-(4-Hydroxyphenyl)lactate; 4-(beta-D-Glucosyloxy)benzoate; all-trans-Nonaprenyl diphosphate; Phytyl diphosphate; 2-Polyprenylphenol; (1R,6R)-6-Hydroxy-2-succinylcyclohexa-2,4-diene-1-carboxylate; Menaquinol; all-trans-Polyprenyl diphosphate; 4-Hydroxy-3-polyprenylbenzoate; Vitamin K1 epoxide; Spirodilactone; Geranylhydroquinone; 2-Phytyl-1,4-naphthoquinone; delta-Tocopherol; beta-Tocopherol; alpha-Tocotrienol; beta-Tocotrienol; gamma-Tocotrienol; delta-Tocotrienol; 1,4-Dihydroxy-2-naphthoyl-CoA; 2-Methyl-6-phytylquinol; 2,3-Dimethyl-5-phytylquinol; 2-Succinyl-5-enolpyruvyl-6-hydroxy-3-cyclohexene-1-carboxylate; Plastoquinol-9; Futalosine; Dehypoxanthine futalosine; Cyclic dehypoxanthine futalosine; 1,4-Dihydroxy-6-naphthoate; Shikonin; 2-Polyprenyl-6-hydroxyphenol; 2-Polyprenyl-6-methoxyphenol; 3,4-Dihydroxy-5-polyprenylbenzoate; 3-Methoxy-4-hydroxy-5-polyprenylbenzoate; 2-Methyl-6-solanyl-1,4-benzoquinol; Geranyl-hydroxybenzoate; 3''-Hydroxy-geranylhydroquinone; Deoxyshikonin; Dihydroechinofuran; Dihydroshikonofuran; Demethylmenaquinol; 2-Methoxy-6-all-trans-polyprenyl-1,4-benzoquinol; 5-Methoxy-2-methyl-3-(all-trans-polyprenyl)benzene-1,4-diol; 2,3-Epoxymenaquinone; 6-Geranylgeranyl-2-methylbenzene-1,4-diol; 6-Geranylgeranyl-2,3-dimethylbenzene-1,4-diol; 3-[(1-Carboxyvinyl)oxy]benzoate; 6-Amino-6-deoxyfutalosine; Demethylphylloquinol; 3-Demethylubiquinol; 2-Carboxy-1,4-naphthoquinone

## Modules complete in this genome
Menaquinone biosynthesis, futalosine pathway (M00930)

## Related pathways
Oxidative phosphorylation; Phenylalanine, tyrosine and tryptophan biosynthesis; Terpenoid backbone biosynthesis
